# Mismatch repair - Ornithobacterium rhinotracheale DSM 15997
KEGG pathway orh03430
Organism: Ornithobacterium rhinotracheale DSM 15997 (Prokaryotes > Bacteria > Bacteroidota > Ornithobacterium)
Genes are placed on KEGG's reference pathway by orthology. The organism may not use every step.
Class: Genetic Information Processing > Replication and repair

DNA mismatch repair (MMR) is a highly conserved biological pathway that plays a key role in maintaining genomic stability. MMR corrects DNA mismatches generated during DNA replication, thereby preventing mutations from becoming permanent in dividing cells. MMR also suppresses homologous recombination and was recently shown to play a role in DNA damage signaling. Defects in MMR are associated with genome-wide instability, predisposition to certain types of cancer including HNPCC, resistance to certain chemotherapeutic agents, and abnormalities in meiosis and sterility in mammalian systems. The Escherichia coli MMR pathway has been extensively studied and is well characterized. In E. coli, the mismatch-activated MutS-MutL-ATP complex licenses MutH to incise the nearest unmethylated GATC sequence. UvrD and an exonuclease generate a gap. This gap is filled by pol III and DNA ligase. The GATC sites are then methylated by Dam. Several human MMR proteins have been identified based on their homology to E. coli MMR proteins. These include human homologs of MutS and MutL. Although E. coli MutS and MutL proteins are homodimers, human MutS and MutL homologs are heterodimers. The role of hemimethylated dGATC sites as a signal for strand discrimination is not conserved from E. coli to human. Human MMR is presumed to be nick-directed in vivo, and is thought to discriminate daughter and template strands using a strand-specific nick.

## Genes
- Ornrh_0136: site-specific DNA methylase [K06223; EC 2.1.1.72]
- Ornrh_0326: DNA polymerase III, delta subunit [K02340; EC 2.7.7.7]
- Ornrh_0538: DNA mismatch repair protein MutS [K03555]
- Ornrh_0650: exonuclease RecJ [K07462; EC 3.1.-.-]
- Ornrh_1058: exonuclease, DNA polymerase III, epsilon subunit family [K02342; EC 2.7.7.7]
- Ornrh_1324: DNA-directed DNA polymerase III PolC [K02337; EC 2.7.7.7]
- Ornrh_1676: DNA mismatch repair protein MutL [K03572]
- Ornrh_1762: hypothetical protein [K02341; EC 2.7.7.7]
- Ornrh_1906: single stranded DNA-binding protein [K03111]
- Ornrh_1951: DNA polymerase III epsilon subunit-like 3'-5' exonuclease [K02342; EC 2.7.7.7]
- Ornrh_1979: DNA ligase, NAD-dependent [K01972; EC 6.5.1.2]
- Ornrh_2006: single stranded DNA-binding protein [K03111]
- Ornrh_2201: DNA polymerase III, beta subunit [K02338; EC 2.7.7.7]
- Ornrh_2356: DNA/RNA helicase, superfamily I [K03657; EC 5.6.2.4]
- Ornrh_2361: mismatch repair ATPase (MutS family) [K07456]
